L-asparagine biosynthesis in Camponotus floridanus

Class: Amino-acid biosynthesis. Proteins placed by automatic annotation (unreviewed entries).

Sub-pathway: L-asparagine from L-aspartate (L-Gln route)
Step 1 of 1: asparagine synthase (glutamine-hydrolyzing) (EC 6.3.5.4). Genes: EAG_13755 (E2AJW0)
  L-aspartate + L-glutamine + ATP + H2O = L-asparagine + L-glutamate + AMP + diphosphate + H(+) [RHEA:12228]
